L-arginine biosynthesis in Treponema succinifaciens DSM 2489

Class: Amino-acid biosynthesis. Proteins placed by automatic annotation (unreviewed entries).

Sub-pathway: N(2)-acetyl-L-ornithine from L-glutamate
Step 1 of 4: amino-acid N-acetyltransferase (EC 2.3.1.1). Genes: Tresu_2558 (F2NXS6)
  L-glutamate + acetyl-CoA = N-acetyl-L-glutamate + CoA + H(+) [RHEA:24292]
Step 1 of 4: amino-acid N-acetyltransferase (EC 2.3.1.1); glutamate N-acetyltransferase (EC 2.3.1.35). Genes: argJ (Tresu_0963, F2NUQ2)
  L-glutamate + acetyl-CoA = N-acetyl-L-glutamate + CoA + H(+) [RHEA:24292]
  N(2)-acetyl-L-ornithine + L-glutamate = N-acetyl-L-glutamate + L-ornithine [RHEA:15349]
Step 2 of 4: acetylglutamate kinase (EC 2.7.2.8). Genes: argB (Tresu_0964, F2NUQ3)
  N-acetyl-L-glutamate + ATP = N-acetyl-L-glutamyl 5-phosphate + ADP [RHEA:14629]
Step 3 of 4: N-acetyl-gamma-glutamyl-phosphate reductase (EC 1.2.1.38). Genes: argC (Tresu_0494, F2NXX3)
  N-acetyl-L-glutamate 5-semialdehyde + phosphate + NADP(+) = N-acetyl-L-glutamyl 5-phosphate + NADPH + H(+) [RHEA:21588]

Sub-pathway: carbamoyl phosphate from bicarbonate
Step 1 of 1: carbamoyl-phosphate synthase (glutamine-hydrolyzing) (EC 6.3.5.5). Genes: carA (Tresu_0018, F2NU24)
  hydrogencarbonate + L-glutamine + 2 ATP + H2O = carbamoyl phosphate + L-glutamate + 2 ADP + phosphate + 2 H(+) [RHEA:18633]
  L-glutamine + H2O = L-glutamate + NH4(+) [RHEA:15889]
Step 1 of 1: carbamoyl-phosphate synthase (glutamine-hydrolyzing) (EC 6.3.5.5); carbamoyl-phosphate synthase (ammonia) (EC 6.3.4.16). Genes: dapF (Tresu_0019, F2NU25)
  hydrogencarbonate + L-glutamine + 2 ATP + H2O = carbamoyl phosphate + L-glutamate + 2 ADP + phosphate + 2 H(+) [RHEA:18633]
  hydrogencarbonate + NH4(+) + 2 ATP = carbamoyl phosphate + 2 ADP + phosphate + 2 H(+) [RHEA:18029]

Sub-pathway: L-arginine from L-ornithine and carbamoyl phosphate
Step 2 of 3: argininosuccinate synthase (EC 6.3.4.5). Genes: argG (Tresu_0968, F2NUQ7)
  L-citrulline + L-aspartate + ATP = 2-(N(omega)-L-arginino)succinate + AMP + diphosphate + H(+) [RHEA:10932]
Step 3 of 3: argininosuccinate lyase (EC 4.3.2.1). Genes: argH (Tresu_0436, F2NX53)
  2-(N(omega)-L-arginino)succinate = fumarate + L-arginine [RHEA:24020]

Not placed at a step:
Other members. Genes: argR (Tresu_0982, F2NUS1)
